7-cyano-7-deazaguanine biosynthesis in Longimicrobium terrae

Class: Purine metabolism. Proteins placed by automatic annotation (unreviewed entries).

Member: 6-carboxytetrahydropterin synthase (EC 4.1.2.50). Genes: HNQ61_001488 (A0A841GM57), HNQ61_000344 (A0A841GUM6), HNQ61_005746 (A0A841H6Z1), HNQ61_005788 (A0A841H7N2)
  7,8-dihydroneopterin 3'-triphosphate + H2O = 6-carboxy-5,6,7,8-tetrahydropterin + triphosphate + acetaldehyde + 2 H(+) [RHEA:27966]
Member: 7-carboxy-7-deazaguanine synthase (EC 4.3.99.3). Genes: queE (HNQ61_002578, A0A841GYZ9)
  6-carboxy-5,6,7,8-tetrahydropterin + H(+) = 7-carboxy-7-carbaguanine + NH4(+) [RHEA:27974]
